Organism: Ascoidea rubescens DSM 1968. Proteins placed by automatic annotation (unreviewed entries).

Sub-pathway: phosphatidylglycerol from CDP-diacylglycerol
Step 1 of 2: CDP-diacylglycerol--glycerol-3-phosphate 1-phosphatidyltransferase (EC 2.7.8.5). Genes: ASCRUDRAFT_73700 (A0A1D2VQU2)
  a CDP-1,2-diacyl-sn-glycerol + sn-glycerol 3-phosphate = a 1,2-diacyl-sn-glycero-3-phospho-(1'-sn-glycero-3'-phosphate) + CMP + H(+) [RHEA:12593]

Pathway: phosphatidylglycerol biosynthesis (phospholipid metabolism) in Ascoidea rubescens DSM 1968.
